Carbon fixation pathways in prokaryotes - Achromobacter mucicolens
KEGG pathway amui00720
Organism: Achromobacter mucicolens (Prokaryotes > Bacteria > Betaproteobacteria > Achromobacter)
Derived from the reference map by orthology, which does not show that the pathway is active here.
Only part of this genome's gene assignments is listed here.
Class: Metabolism > Energy metabolism

Carbon fixation is an important pathway for autotrophs living in various environments. Plants and cyanobacteria fix CO2 as organic compounds using solar energy mainly by the reductive pentose phosphate cycle (also called Calvin cycle, Calvin-Benson cycle, or Calvin-Benson-Bassham cycle). There are, at least, five additional carbon fixation pathways known to exist in autotrophic bacteria and archaea, which differ in reducing compounds, energy source, and oxygen sensitivity of enzymes. (i) The reductive citric acid cycle (Arnon-Buchanan cycle) is found in microaerophiles and anaerobes, such as green sulfur bacteria. In one complete turn of this cycle, four molecules of CO2 are fixed by the enzymes that are sensitive to oxygen, resulting in the production of one molecule of oxaloacetate, which is itself an intermediate of the cycle. (ii) The reductive acetyl-CoA pathway (Wood-Ljungdahl pathway) is found in strictly anaerobic bacteria and archaea (Proteobacteria, Planctomycetes, Spirochaetes, and Euryarchaeota), some of which are methane-forming. A bifunctional enzyme, carbon monoxide dehydrogenase/acetyl-CoA synthase, catalyzes the reactions from CO2 to CO and from CO2 to a methyl group, and then to generate acetyl-CoA. (iii) The 3-hydroxypropionate bicycle is found in some green non-sulphur bacteria of the family Chloroflexaceae. In one complete turn of this bicycle, three molecules of bicarbonate are converted into one molecule of pyruvate. In addition, this bicycle provides the secondary benefit of useful intermediates for biosynthesis: acetyl-CoA, glyoxylate, and succinyl-CoA. (iv) The hydroxypropionate-hydroxybutyrate cycle is found in aerobic Crenarchaeota, Acidianus, Metallosphaera, and Sulfolobales. Some of the intermediates and the carboxylation reactions are the same as in the 3-hydroxypropionate bicycle. One complete turn of this cycle generates two molecules of acetyl-CoA, one of which is reutilized in the the cycle and the other is removed for cell material biosynthesis. (v) The dicarboxylate-hydroxybutyrate cycle was named after its intermediates: succinate (a kind of dicarboxylate) and hydroxybutyrate. This cycle has been found only in Ignicoccus hospitals, a strictly anaerobic hyperthermophilic archaea. Recent genome study suggests that this cycle may exist in Desulfurococcales (to which Ignicoccus belongs) and Thermoproteales (a taxon close to the origin of archaea). The first half of the cycle, from acetyl-CoA to succinate-CoA, corresponds to the reductive citric acid cycle and the latter half of the cycle, from succinate-CoA to two molecules of acetyl-CoA, corresponds to the hydroxypropionate-hydroxybutyrate cycle.

## Reactions
Acetyl-CoA => Malonyl-CoA. ATP + Acetyl-CoA + HCO3- <=> ADP + Orthophosphate + Malonyl-CoA (R00742, EC 6.4.1.2). Catalysed by acetyl-CoA carboxylase, biotin carboxylase subunit: accC (PE062_26700); acetyl-CoA carboxylase carboxyl transferase subunit beta: accD (PE062_02920); acetyl-CoA carboxylase biotin carboxyl carrier protein: accB (PE062_26695).
Succinate <=> Fumarate. Quinone + Succinate <=> Hydroquinone + Fumarate (R02164, EC 1.3.5.1). Catalysed by succinate dehydrogenase flavoprotein subunit: sdhA (PE062_03385); succinate dehydrogenase cytochrome b subunit: sdhC (PE062_03375); succinate dehydrogenase membrane anchor subunit: sdhD (PE062_03380); succinate dehydrogenase subunit D: PE062_18590.
Fumarate <=> (S)-Malate. (S)-Malate <=> Fumarate + H2O (R01082, EC 4.2.1.2). Catalysed by fumarate hydratase, class II: fumC (PE062_01085).
Acetoacetyl-CoA => Acetyl-CoA. 2 Acetyl-CoA <=> CoA + Acetoacetyl-CoA (R00238, EC 2.3.1.9). Catalysed by acetyl-CoA C-acetyltransferase: PE062_11430, PE062_14160, PE062_14545.
Pyruvate => Phosphoenolpyruvate. ATP + Pyruvate + H2O <=> AMP + Phosphoenolpyruvate + Orthophosphate (R00199, EC 2.7.9.2). Catalysed by pyruvate, water dikinase: ppsA (PE062_07815).
Phosphoenolpyruvate => Oxaloacetate. Orthophosphate + Oxaloacetate <=> H2O + Phosphoenolpyruvate + CO2 (R00345, EC 4.1.1.31). Catalysed by phosphoenolpyruvate carboxylase: ppc (PE062_21410).
Succinate => Succinyl-CoA. ATP + Succinate + CoA <=> ADP + Orthophosphate + Succinyl-CoA (R00405, EC 6.2.1.5). Catalysed by succinyl-CoA synthetase alpha subunit: sucD (PE062_04455); succinyl-CoA synthetase beta subunit: sucC (PE062_04450).
Isocitrate => cis-Aconitate. Isocitrate <=> cis-Aconitate + H2O (R01900, EC 4.2.1.3). Catalysed by aconitate hydratase 2 / 2-methylisocitrate dehydratase: acnB (PE062_14195); aconitate hydratase A / 2-methylisocitrate dehydratase: acnA (PE062_14220), acnA (PE062_17955).
cis-Aconitate => Citrate. Citrate <=> cis-Aconitate + H2O (R01325, EC 4.2.1.3). Catalysed by aconitate hydratase 2 / 2-methylisocitrate dehydratase: acnB; aconitate hydratase A / 2-methylisocitrate dehydratase: acnA.
10-Formyltetrahydrofolate => 5,10-Methenyltetrahydrofolate. 5,10-Methenyltetrahydrofolate + H2O <=> 10-Formyltetrahydrofolate + H+ (R01655, EC 3.5.4.9). Catalysed by methylenetetrahydrofolate dehydrogenase (NADP+) / methenyltetrahydrofolate cyclohydrolase: folD (PE062_07245).
5,10-Methenyltetrahydrofolate => 5,10-Methylenetetrahydrofolate. 5,10-Methylenetetrahydrofolate + NADP+ <=> 5,10-Methenyltetrahydrofolate + NADPH (R01220, EC 1.5.1.5). Catalysed by methylenetetrahydrofolate dehydrogenase (NADP+) / methenyltetrahydrofolate cyclohydrolase: folD.
5,10-Methylenetetrahydrofolate => 5-Methyltetrahydrofolate. 5-Methyltetrahydrofolate + NAD+ <=> 5,10-Methylenetetrahydrofolate + NADH + H+ (R07168, EC 1.5.1.54). Catalysed by methylenetetrahydrofolate reductase (NADH): metF (PE062_22630).
